RNA processing > pre-mRNA splicing > spliceosome-associated non-snRNP factor activities > splicing factor (PTB)
Actinidia chinensis, MapMan bin assignment (PLAZA 5.0)

Identifier: 16.2.6.7
Parent bin: RNA processing > pre-mRNA splicing > spliceosome-associated non-snRNP factor activities

Genes assigned to this bin (2):
- Actinidia03159
- Actinidia26227
